Valine, leucine and isoleucine degradation in Fervidobacterium islandicum
Subsystem of KBase model GCF_000767275.2, a genome-scale metabolic model of Fervidobacterium islandicum. It holds 11 reactions and 5 genes.
The model file names no subsystems; reactions are grouped by the subsystem or pathway that their identifiers have in BiGG, VMH, KEGG or MetaCyc, so a group may be only a fragment of its pathway.

1. L-Isoleucine:2-oxoglutarate aminotransferase, EC 2.6.1.42
   2-Oxoglutarate + L-Isoleucine <-> L-Glutamate + 3MOP  (cytosol)
   Genes: NA23_RS05395

2. L-Valine:2-oxoglutarate aminotransferase, EC 2.6.1.42, 2.6.1.6
   2-Oxoglutarate + L-Valine <-> L-Glutamate + 3-Methyl-2-oxobutanoate  (cytosol)
   Genes: NA23_RS05395

3. L-Leucine:2-oxoglutarate aminotransferase, EC 2.6.1.42, 2.6.1.6, 2.6.1.67
   2-Oxoglutarate + L-Leucine <-> L-Glutamate + 4MOP  (cytosol)
   Genes: NA23_RS05395

4. (S)-3-Hydroxyisobutyryl-CoA hydro-lyase, EC 4.2.1.17
   H2O + Methacrylyl-CoA <-> (S)-3-Hydroxyisobutyryl-CoA  (cytosol)
   Genes: NA23_RS07335

5. Methylmalonyl-CoA epimerase, EC 5.1.99.1
   L-methylmalonyl-CoA <-> D-methylmalonyl-CoA  (cytosol)
   Genes: NA23_RS08065

6. (R)-Methylmalonyl-CoA CoA-carbonylmutase, EC 5.4.99.2
   L-methylmalonyl-CoA <-> Succinyl-CoA  (cytosol)
   Genes: NA23_RS10255

7. acetyl-CoA:propanoyl-CoA 2-C-acetyltransferase, EC 2.3.1.16, 2.3.1.9
   Acetyl-CoA + Propionyl-CoA <-> CoA + 2-Methylacetoacetyl-CoA  (cytosol)
   Genes: NA23_RS01200

8. (2S,3S)-3-hydroxy-2-methylbutanoyl-CoA:NAD+ oxidoreductase, EC 1.1.1.178, 1.1.1.35
   NADH + H+ + 2-Methylacetoacetyl-CoA -> NAD + 2-methyl-3-hydroxy-butyryl-CoA  (cytosol)

9. (2S,3S)-3-Hydroxy-2-methylbutanoyl-CoA hydro-liase, EC 4.2.1.17
   2-methyl-3-hydroxy-butyryl-CoA <-> H2O + Tiglyl-CoA  (cytosol)
   Genes: NA23_RS07335

10. (S)-3-Hydroxy-3-methylglutaryl-CoA hydro-lyase (trans-3-methylglutaconyl-CoA-forming), EC 4.2.1.18
   HMG-CoA -> H2O + 3-Methylglutaconyl-CoA  (cytosol)

11. 3-Methylcrotonoyl-CoA:carbon-dioxide ligase (ADP-forming), EC 6.4.1.4
   ADP + Phosphate + H+ + 3-Methylglutaconyl-CoA -> ATP + H2CO3 + Dimethylacryloyl-CoA  (cytosol)

Genes: NA23_RS05395, NA23_RS07335, NA23_RS08065, NA23_RS10255, NA23_RS01200